# Melanogenesis - Rousettus aegyptiacus (Egyptian rousette)
KEGG pathway ray04916
Organism: Rousettus aegyptiacus (Egyptian rousette) (Eukaryotes > Animals > Mammals > Chiroptera)
The steps and any description are KEGG's general ones. This genome's genes are matched to them by orthology.
Class: Organismal Systems > Endocrine system

Cutaneous melanin pigment plays a critical role in camouflage, mimicry, social communication, and protection against harmful effects of solar radiation. Melanogenesis is under complex regulatory control by multiple agents. The most important positive regulator of melanogenesis is the MC1 receptor with its ligands melanocortic peptides. MC1R activates the cyclic AMP (cAMP) response-element binding protein (CREB). Increased expression of MITF and its activation by phosphorylation (P) stimulate the transcription of tyrosinase (TYR), tyrosinase-related protein 1 (TYRP1), and dopachrome tautomerase (DCT), which produce melanin. Melanin synthesis takes place within specialized intracellular organelles named melanosomes. Melanin-containing melanosomes then move from the perinuclear region to the dendrite tips and are transferred to keratinocytes by a still not well-characterized mechanism.

## Interactions and regulation (reference wiring, genes placed by orthology)
- Key: -> activation, -| inhibition, => induced expression, =| repressed expression, --- binding, -+- dissociation, ..> indirect effect, -/- lost interaction, ... state change.
- GNAS/107500068 [GNAS] -> ADCY1 group (ADCY1, ADCY2, ADCY3, ADCY4, ADCY5, ADCY6, ADCY7, ADCY8, ADCY9)
- WNT2 group (WNT2, WNT2B, WNT3A, WNT3, WNT4, WNT5A, WNT5B, WNT6, WNT7B, WNT7A, WNT8A, WNT8B, WNT9A, WNT9B, WNT10B, WNT10A, WNT11, WNT16, WNT1) -> FZD2 group (FZD2, FZD3, FZD4, FZD8, FZD5, FZD6, FZD7, FZD1, FZD9, FZD10) (phosphorylation)
- FZD2 group -> GNAO1/GNAQ (phosphorylation)
- GNAO1/GNAQ -> DVL3/DVL2/DVL1 (phosphorylation)
- DVL3/DVL2/DVL1 -| GSK3B
- GSK3B -| CTNNB1 (phosphorylation)
- CTNNB1 -> TCF7 group (TCF7, TCF7L1, TCF7L2, LEF1)
- TCF7 group => MITF
- PRKACA/PRKACB -> the complex of EP300 group (EP300, CREBBP, 107505594 [EP300], 107508087 [EP300]) + CREB1 group (CREB1, CREB3L4, CREB3, CREB3L1, CREB3L3, CREB3L2) (phosphorylation)
- the complex of EP300 group + CREB1 group => MITF
- KITLG -> KIT
- KIT -> HRAS/KRAS/NRAS
- HRAS/KRAS/NRAS -> RAF1
- RAF1 -> MAP2K1/MAP2K2 (phosphorylation)
- MAP2K1/MAP2K2 -> MAPK3/MAPK1 (phosphorylation)
- MAPK3/MAPK1 -> MITF (phosphorylation)
- MITF => TYR; TYRP1; DCT
- EDN1 -> EDNRB
- EDNRB -> GNAO1 group (GNAO1, GNAI3, GNAI1, GNAI2)
- GNAO1 group -> PLCB1 group (PLCB1, PLCB4, PLCB3, PLCB2)
- PLCB1 group is linked to CALM2 group (CALM2, CALML4, CALM1, CALM3, 107501627 [CALM]) via Calcium cation
- PLCB1 group is linked to PRKCA/PRKCB/PRKCG via Diacylglycerol
- CALM2 group -> CAMK2D group (CAMK2D, CAMK2B, CAMK2A, CAMK2G)
- PRKCA/PRKCB/PRKCG ..> PRKACA/PRKACB
- PRKCB -> TYR (phosphorylation)

## Genes
- POMC (107498502): pro-opiomelanocortin [K05228]
- ASIP (107519502): agouti-signaling protein [K08725]
- 107500068: neuroendocrine secretory protein 55-like [K04632]
- GNAS (107500067): guanine nucleotide-binding protein G(s) subunit alpha isoform X1 [K04632]
- ADCY1 (107512406): adenylate cyclase type 1 isoform X1 [K08041; EC 4.6.1.1]
- ADCY2 (107502700): adenylate cyclase type 2 [K08042; EC 4.6.1.1]
- ADCY3 (107498506): adenylate cyclase type 3 isoform X2 [K08043; EC 4.6.1.1]
- ADCY4 (107498014): adenylate cyclase type 4 isoform X7 [K08044; EC 4.6.1.1]
- ADCY5 (107518038): adenylate cyclase type 5 isoform X1 [K08045; EC 4.6.1.1]
- ADCY6 (107514224): adenylate cyclase type 6 isoform X1 [K08046; EC 4.6.1.1]
- ADCY7 (107512248): adenylate cyclase type 7 isoform X1 [K08047; EC 4.6.1.1]
- ADCY8 (107497689): adenylate cyclase type 8 isoform X1 [K08048; EC 4.6.1.1]
- ADCY9 (107521680): adenylate cyclase type 9 [K08049; EC 4.6.1.1]
- PRKACA (107519437): cAMP-dependent protein kinase catalytic subunit alpha [K04345; EC 2.7.11.11]
- PRKACB (107511590): cAMP-dependent protein kinase catalytic subunit beta isoform X1 [K04345; EC 2.7.11.11]
- CREB1 (107505169): cyclic AMP-responsive element-binding protein 1 isoform X1 [K05870]
- CREB3L4 (107509179): cyclic AMP-responsive element-binding protein 3-like protein 4 [K09048]
- CREB3 (107502779): cyclic AMP-responsive element-binding protein 3 [K09048]
- CREB3L1 (107511864): cyclic AMP-responsive element-binding protein 3-like protein 1 isoform X1 [K09048]
- CREB3L3 (107510647): cyclic AMP-responsive element-binding protein 3-like protein 3 [K09048]
- CREB3L2 (107499057): cyclic AMP-responsive element-binding protein 3-like protein 2 isoform X2 [K09048]
- EP300 (107519708): histone acetyltransferase p300 [K04498; EC 2.3.1.48]
- 107505594: LOW QUALITY PROTEIN: histone acetyltransferase p300-like [K04498; EC 2.3.1.48]
- CREBBP (107521673): CREB-binding protein [K04498; EC 2.3.1.48]
- 107508087: LOW QUALITY PROTEIN: histone acetyltransferase p300-like [K04498; EC 2.3.1.48]
- MITF (107509178): microphthalmia-associated transcription factor isoform X1 [K09455]
- WNT1 (107514294): proto-oncogene Wnt-1 [K03209]
- WNT2 (107505364): protein Wnt-2 isoform X4 [K00182]
- WNT2B (107499803): protein Wnt-2b isoform X2 [K00182]
- WNT3A (107509667): protein Wnt-3a [K00312]
- WNT3 (107508173): proto-oncogene Wnt-3 [K00312]
- WNT4 (107513057): protein Wnt-4 isoform X1 [K00408]
- WNT5A (107503411): protein Wnt-5a [K00444]
- WNT5B (107500582): protein Wnt-5b isoform X2 [K00444]
- WNT6 (107516780): protein Wnt-6 isoform X1 [K00445]
- WNT7B (107505517): protein Wnt-7b isoform X1 [K00572]
- WNT7A (107502411): protein Wnt-7a [K00572]
- WNT8A (107518710): protein Wnt-8a [K00714]
- WNT8B (107499773): protein Wnt-8b [K00714]
- WNT9A (107509675): protein Wnt-9a [K01064]
- WNT9B (107508172): protein Wnt-9b [K01064]
- WNT10B (107514289): protein Wnt-10b [K01357]
- WNT10A (107516694): protein Wnt-10a [K01357]
- WNT11 (107519202): protein Wnt-11 [K01384]
- WNT16 (107500238): protein Wnt-16 [K01558]
- FZD7 (107519374): frizzled-7 [K02432]
- FZD1 (107500880): frizzled-1 [K02432]
- FZD2 (107508108): frizzled-2 [K02235]
- FZD3 (107510778): frizzled-3 isoform X1 [K02329]
- FZD4 (107518567): frizzled-4 [K02354]
- FZD8 (107505121): frizzled-8 [K02375]
- FZD5 (107505167): frizzled-5 [K02375]
- FZD6 (107512212): frizzled-6 isoform X2 [K02376]
- FZD9 (107511767): frizzled-9 [K02842]
- FZD10 (107511534): frizzled-10 [K02842]
- GNAO1 (107499654): guanine nucleotide-binding protein G(o) subunit alpha isoform X2 [K04534]
- GNAQ (107517194): guanine nucleotide-binding protein G(q) subunit alpha [K04634]
- DVL3 (107507013): segment polarity protein dishevelled homolog DVL-3 isoform X3 [K02353]
- DVL2 (107509513): segment polarity protein dishevelled homolog DVL-2 isoform X1 [K02353]
- DVL1 (107510646): segment polarity protein dishevelled homolog DVL-1 isoform X1 [K02353]
- GSK3B (107517741): glycogen synthase kinase-3 beta isoform X1 [K03083; EC 2.7.11.26]
- CTNNB1 (107519993): catenin beta-1 [K02105]
- TCF7 (107506797): transcription factor 7 isoform X1 [K02620]
- TCF7L1 (107506285): transcription factor 7-like 1 [K04490]
- TCF7L2 (107511705): transcription factor 7-like 2 isoform X1 [K04491]
- LEF1 (107511497): lymphoid enhancer-binding factor 1 isoform X1 [K04492]
- KITLG (107508690): LOW QUALITY PROTEIN: kit ligand [K05461]
- KIT (107499790): mast/stem cell growth factor receptor Kit isoform X1 [K05091; EC 2.7.10.1]
- HRAS (107507127): GTPase HRas isoform X1 [K02833]
- KRAS (107497434): GTPase KRas isoform X1 [K07827]
- NRAS (107499847): LOW QUALITY PROTEIN: GTPase NRas [K07828]
- RAF1 (107519729): RAF proto-oncogene serine/threonine-protein kinase isoform X1 [K04366; EC 2.7.11.1]
- MAP2K1 (107508942): dual specificity mitogen-activated protein kinase kinase 1 isoform X1 [K04368; EC 2.7.12.2]
- MAP2K2 (107510634): dual specificity mitogen-activated protein kinase kinase 2 isoform X1 [K04369; EC 2.7.12.2]
- MAPK3 (107515836): mitogen-activated protein kinase 3 isoform X1 [K04371; EC 2.7.11.24]
- MAPK1 (107497830): mitogen-activated protein kinase 1 [K04371; EC 2.7.11.24]
- TYR (107514939): tyrosinase [K00505; EC 1.14.18.1]
- TYRP1 (107519850): LOW QUALITY PROTEIN: 5,6-dihydroxyindole-2-carboxylic acid oxidase [K00506; EC 1.14.18.-]
- DCT (107513731): L-dopachrome tautomerase [K01827; EC 5.3.3.12]
- EDN1 (107515476): endothelin-1 [K16366]
- EDNRB (107513070): endothelin receptor type B isoform X1 [K04198]
- GNAI3 (107516134): guanine nucleotide-binding protein G(i) subunit alpha [K04630]
- GNAI1 (107518173): guanine nucleotide-binding protein G(i) subunit alpha-1 [K04630]
- GNAI2 (107513376): guanine nucleotide-binding protein G(i) subunit alpha-2 [K04630]
- PLCB1 (107506114): 1-phosphatidylinositol 4,5-bisphosphate phosphodiesterase beta-1 isoform X1 [K05858; EC 3.1.4.11]
- PLCB4 (107519930): 1-phosphatidylinositol 4,5-bisphosphate phosphodiesterase beta-4 isoform X1 [K05858; EC 3.1.4.11]
- PLCB3 (107497081): 1-phosphatidylinositol 4,5-bisphosphate phosphodiesterase beta-3 [K05858; EC 3.1.4.11]
- PLCB2 (107514464): 1-phosphatidylinositol 4,5-bisphosphate phosphodiesterase beta-2 isoform X1 [K05858; EC 3.1.4.11]
- CALM2 (107509556): calmodulin-2 [K02183]
- CALML4 (107508927): calmodulin-like protein 4 isoform X2 [K02183]
- CALM1 (107515457): calmodulin-1 [K02183]
- CALM3 (107516034): calmodulin-3 [K02183]
- 107501627: calmodulin-like protein 5 [K02183]
- CAMK2D (107510894): calcium/calmodulin-dependent protein kinase type II subunit delta isoform X1 [K04515; EC 2.7.11.17]
- CAMK2B (107512385): calcium/calmodulin-dependent protein kinase type II subunit beta isoform X1 [K04515; EC 2.7.11.17]
- CAMK2A (107497167): calcium/calmodulin-dependent protein kinase type II subunit alpha isoform X1 [K04515; EC 2.7.11.17]
- CAMK2G (107498266): calcium/calmodulin-dependent protein kinase type II subunit gamma isoform X1 [K04515; EC 2.7.11.17]
- PRKCA (107510307): protein kinase C alpha type isoform X1 [K02677; EC 2.7.11.13]
- PRKCB (107516091): protein kinase C beta type isoform X1 [K19662; EC 2.7.11.13]
- PRKCG (107503061): protein kinase C gamma type isoform X2 [K19663; EC 2.7.11.13]

## Compounds on the reference map, across all species
Calcium cation; L-Tyrosine; Diacylglycerol; 3',5'-Cyclic AMP; D-myo-Inositol 1,4,5-trisphosphate; Melanin

## Related pathways
- Tyrosine metabolism; MAPK signaling pathway; Wnt signaling pathway; Melanoma
